MapMan bin: Enzyme classification > EC_1 oxidoreductases > EC_1.5 oxidoreductase acting on CH-NH group of donor
Species: Miscanthus sinensis
Database: MapMan bin assignment (PLAZA 5.0)
Identifier: 50.1.5
Parent bin: Enzyme classification > EC_1 oxidoreductases

Genes assigned to this bin (1):
- Misin13G048700
